MapMan bin: Cell cycle organisation > mitosis and meiosis > meiotic recombination > DNA strand exchange > HOP2-MND1 presynaptic filament stabilization complex > component HOP2
Species: Secale cereale
Database: MapMan bin assignment (PLAZA 5.0)
Identifier: 13.3.5.4.5.2
Parent bin: Cell cycle organisation > mitosis and meiosis > meiotic recombination > DNA strand exchange > HOP2-MND1 presynaptic filament stabilization complex

Genes assigned to this bin (2):
- GWHGASIY043887
- GWHGASIY018354
